MapMan bin: Secondary metabolism > terpenoids > isoprenyl diphosphate biosynthesis > geranyl diphosphate synthase complex > regulatory subunit SSU/IDS12
Species: Populus trichocarpa
Database: MapMan bin assignment (PLAZA 5.0)
Identifier: 9.1.3.1.2
Parent bin: Secondary metabolism > terpenoids > isoprenyl diphosphate biosynthesis > geranyl diphosphate synthase complex

Genes assigned to this bin (2):
- LOC127905189 (heterodimeric geranylgeranyl pyrophosphate synthase small subunit, chloroplastic-like)
- LOC7474978 (heterodimeric geranylgeranyl pyrophosphate synthase small subunit, chloroplastic)
